Glycerol degradation via glycerol kinase pathway in Crenobacter luteus

Class: Polyol metabolism. Proteins placed by automatic annotation (unreviewed entries).

Sub-pathway: sn-glycerol 3-phosphate from glycerol
Step 1 of 1: glycerol kinase (EC 2.7.1.30). Genes: glpK (AVW16_07060, A0A165FSB0)
  glycerol + ATP = sn-glycerol 3-phosphate + ADP + H(+) [RHEA:21644]
